Pathway: Folate transport and metabolism - Remersonia thermophila
KEGG pathway rthe04981
Organism: Remersonia thermophila (Eukaryotes > Fungi > Ascomycetes > Sordariomycetes)
Derived from the reference map by orthology, which does not show that the pathway is active here.
Class: Organismal Systems > Digestive system

Genes
VTJ83DRAFT_1122 (98121891): dihydrofolate reductase [K00287; EC 1.5.1.3]
VTJ83DRAFT_7447 (98128914): methylenetetrahydrofolate dehydrogenase (NADP+) / methenyltetrahydrofolate cyclohydrolase / formyltetrahydrofolate synthetase [K00288; EC 1.5.1.5, 3.5.4.9, 6.3.4.3]
VTJ83DRAFT_6142 (98127465): thymidylate synthase [K00560; EC 2.1.1.45]
VTJ83DRAFT_3202 (98124199): glycine hydroxymethyltransferase [K00600; EC 2.1.2.1]
VTJ83DRAFT_7542 (98129020): glycine hydroxymethyltransferase [K00600; EC 2.1.2.1]
VTJ83DRAFT_173 (98122565): folylpolyglutamate synthase [K01930; EC 6.3.2.17]
VTJ83DRAFT_174 (98122576): folylpolyglutamate synthase [K01930; EC 6.3.2.17]
VTJ83DRAFT_4251 (98125364): 5-formyltetrahydrofolate cyclo-ligase [K01934; EC 6.3.3.2]
VTJ83DRAFT_2512 (98123435): ATP-binding cassette, subfamily C (CFTR/MRP), member 1 [K05665; EC 7.6.2.3]
VTJ83DRAFT_692 (98128328): ATP-binding cassette, subfamily G (WHITE), member 2 [K05681]
VTJ83DRAFT_4984 (98126177): methylenetetrahydrofolate reductase (NADPH) [K25004; EC 1.5.1.53]
VTJ83DRAFT_5774 (98127055): methylenetetrahydrofolate reductase (NADPH) [K25004; EC 1.5.1.53]
